Menaquinone biosynthesis in Duganella aquatilis

Class: Quinol/quinone metabolism. Proteins placed by automatic annotation (unreviewed entries).

Sub-pathway: menaquinol from 1,4-dihydroxy-2-naphthoate
Step 2 of 2: demethylmenaquinone methyltransferase (EC 2.1.1.163); 2-methoxy-6-polyprenyl-1,4-benzoquinol methylase (EC 2.1.1.201). Genes: ubiE (GJ698_23475, A0A844DFV3)
  a 2-demethylmenaquinol + S-adenosyl-L-methionine = a menaquinol + S-adenosyl-L-homocysteine + H(+) [RHEA:42640]
  a 2-methoxy-6-(all-trans-polyprenyl)benzene-1,4-diol + S-adenosyl-L-methionine = a 5-methoxy-2-methyl-3-(all-trans-polyprenyl)benzene-1,4-diol + S-adenosyl-L-homocysteine + H(+) [RHEA:28286]
